L-proline biosynthesis in Rhizopus delemar RA 99-880

Class: Amino-acid biosynthesis. Proteins placed by automatic annotation (unreviewed entries).

Sub-pathway: L-glutamate 5-semialdehyde from L-glutamate
Step 2 of 2: glutamate-5-semialdehyde dehydrogenase (EC 1.2.1.41). Genes: RO3G_06636 (I1C0F1)
  L-glutamate 5-semialdehyde + phosphate + NADP(+) = L-glutamyl 5-phosphate + NADPH + H(+) [RHEA:19541]

Sub-pathway: L-glutamate 5-semialdehyde from L-ornithine
Step 1 of 1: ornithine aminotransferase (EC 2.6.1.13). Genes: RO3G_12123 (I1CG32)
  a 2-oxocarboxylate + L-ornithine = L-glutamate 5-semialdehyde + an L-alpha-amino acid [RHEA:13877]

Sub-pathway: L-proline from L-glutamate 5-semialdehyde
Step 1 of 1: pyrroline-5-carboxylate reductase (EC 1.5.1.2). Genes: RO3G_04086 (I1BT51), RO3G_16325 (I1CT34)
  L-proline + NADP(+) = (S)-1-pyrroline-5-carboxylate + NADPH + 2 H(+) [RHEA:14109]
